Glycerolipid metabolism - Serratia plymuthica AS9
KEGG pathway srr00561
Organism: Serratia plymuthica AS9 (Prokaryotes > Bacteria > Enterobacteria > Serratia)
Derived from the reference map by orthology, which does not show that the pathway is active here.
Class: Metabolism > Lipid metabolism

Reactions
sn-Glycerol 3-phosphate => 1-Acyl-sn-glycerol 3-phosphate. sn-Glycerol 3-phosphate + Acyl-CoA <=> 1-Acyl-sn-glycerol 3-phosphate + CoA (R00851, EC 2.3.1.15). Catalysed by glycerol-3-phosphate O-acyltransferase: SerAS9_4566.
1-Acyl-sn-glycerol 3-phosphate => Phosphatidate. Phosphatidate + CoA <=> 1-Acyl-sn-glycerol 3-phosphate + Acyl-CoA (R02241, EC 2.3.1.51). Catalysed by 1-acyl-sn-glycerol-3-phosphate acyltransferase: SerAS9_4373.
Glycerol => sn-Glycerol 3-phosphate. ATP + Glycerol <=> ADP + sn-Glycerol 3-phosphate (R00847, EC 2.7.1.30). Catalysed by glycerol kinase: SerAS9_4894.
Acyl phosphate + sn-Glycerol 3-phosphate => 1-Acyl-sn-glycerol 3-phosphate. Acyl phosphate + sn-Glycerol 3-phosphate <=> 1-Acyl-sn-glycerol 3-phosphate + Orthophosphate (R12241, EC 2.3.1.275). Catalysed by acyl phosphate:glycerol-3-phosphate acyltransferase: SerAS9_4404.
1,2-Diacyl-sn-glycerol => Phosphatidate. ATP + 1,2-Diacyl-sn-glycerol <=> ADP + Phosphatidate (R02240, EC 2.7.1.107). Catalysed by diacylglycerol kinase (ATP): SerAS9_4565.
Digalactosyl-diacylglycerol => 1,2-Diacyl-3-beta-D-galactosyl-sn-glycerol. Digalactosyl-diacylglycerol + H2O <=> 1,2-Diacyl-3-beta-D-galactosyl-sn-glycerol + D-Galactose (R04470, EC 3.2.1.22). Catalysed by alpha-galactosidase: SerAS9_3177.
Glycerol <=> Glycerone. Glycerol + NAD+ <=> Glycerone + NADH + H+ (R01034, EC 1.1.1.6). Catalysed by glycerol dehydrogenase: SerAS9_4388.
Glycerone => Glycerone phosphate. Phosphoenolpyruvate + Glycerone <=> Pyruvate + Glycerone phosphate (R01012, EC 2.7.1.121). Catalysed by phosphoenolpyruvate---glycerone phosphotransferase subunit DhaK: SerAS9_4387; phosphoenolpyruvate---glycerone phosphotransferase subunit DhaL: SerAS9_4386; phosphoenolpyruvate---glycerone phosphotransferase subunit DhaM: SerAS9_4385.
D-Glycerate => 2-Phospho-D-glycerate. D-Glycerate + ATP <=> 2-Phospho-D-glycerate + ADP (R08572, EC 2.7.1.165). Catalysed by glycerate 2-kinase: SerAS9_1070.
Glycerol <=> D-Glyceraldehyde. Glycerol + NADP+ <=> D-Glyceraldehyde + NADPH + H+ (R01041, EC 1.1.1.2). Catalysed by alcohol dehydrogenase (NADP+): SerAS9_4544.
Acyl-[acyl-carrier protein] => Acyl phosphate. Acyl-[acyl-carrier protein] + Orthophosphate <=> Acyl phosphate + Acyl-carrier protein (R12240, EC 2.3.1.274). Catalysed by phosphate acyltransferase: SerAS9_1848.
